Tetracycline biosynthesis in Yersinia aleksiciae
Subsystem of 263819.5 (emmamglass/ProbioticsAndWomensHealth), a genome-scale metabolic model of Yersinia aleksiciae. It holds 3 reactions and 2 genes.
The model file names no subsystems; reactions are grouped by the subsystem or pathway that their identifiers have in BiGG, VMH, KEGG or MetaCyc, so a group may be only a fragment of its pathway.
The model names genes by KEGG entries, such as msa:Mycsm_04325. These are probably homologs, not this organism's own genes.

- 1,3,10,11,12-pentahydroxytetracene-2-carboxamide + S-Adenosyl-L-methionine -> 6-Methylpretetramide + S-Adenosyl-homocysteine + H+ in the cytosol. S-adenosyl-L-methionine:pretetramid C-methyltransferase (EC 2.1.1.-, 2.1.1.M31), encoded by msa:Mycsm_04325.
- 4-Dedimethyl-6-dehydro-anhydrotetracycline + 2 S-Adenosyl-L-methionine -> Anhydrotetracycline + 2 S-Adenosyl-homocysteine + 2 H+ in the cytosol. S-adenosyl-L-methionine:4-amino-anhydrotetracycline N-methyltransferase (EC 2.1.1.-), encoded by kau:B6264_18530.
- 4-Aminoanhydro-7-chlorotetracycline + 2 S-Adenosyl-L-methionine -> Anhydro-7-chlorotetracycline + 2 S-Adenosyl-homocysteine + 2 H+ in the cytosol. S-adenosyl-L-methionine:4-aminoanhydrochlortetracycline N-methyltransferase (EC 2.1.1.-), encoded by kau:B6264_18530.

Genes: msa:Mycsm_04325, kau:B6264_18530